Organism: Burkholderia lata. Proteins placed by automatic annotation (unreviewed entries).

Sub-pathway: sn-glycerol 3-phosphate from glycerol
Step 1 of 1: glycerol kinase (EC 2.7.1.30). Genes: glpK (Bcep18194_A6006, Q39D66)
  glycerol + ATP = sn-glycerol 3-phosphate + ADP + H(+) [RHEA:21644]

Pathway: glycerol degradation via glycerol kinase pathway (polyol metabolism) in Burkholderia lata.
